# Cell cycle - yeast - Aspergillus nidulans
KEGG pathway ani04111
Organism: Aspergillus nidulans (Eukaryotes > Fungi > Ascomycetes > Eurotiomycetes)
Derived from the reference map by orthology, which does not show that the pathway is active here.
Class: Cellular Processes > Cell growth and death

## Interactions and regulation (reference wiring, genes placed by orthology)
- ANIA_02927 [TTK] activates ANIA_00696 [MAD1] by phosphorylation.
- ANIA_00696 [MAD1] dissociates from the complex of ANIA_02511 [MAD2] + ANIA_00814 [CDC20].
- The complex of ANIA_02511 [MAD2] + ANIA_00814 [CDC20] activates the complex of ANIA_02511 [MAD2] + ANIA_00814 [CDC20] + ANIA_02439 [BUB3].
- The complex of ANIA_02511 [MAD2] + ANIA_00814 [CDC20] + ANIA_02439 [BUB3] inhibits the complex of ANIA_02772 [APC1] group (ANIA_02772 [APC1], ANIA_10258 [APC2], ANIA_06138 [APC3], ANIA_00905 [APC4], ANIA_04735 [APC5], ANIA_08002 [APC6], ANIA_08013 [APC8], ANIA_00911 [APC10], ANIA_10394 [APC11]) + ANIA_00814 [CDC20].
- The complex of ANIA_02772 [APC1] group + ANIA_00814 [CDC20] inhibits ANIA_02965 [CDH1] by ubiquitination.
- ANIA_03620 [HRAD1] binds ANIA_08876 [HRAD17].
- The complex of ANIA_02302 [SKP1]/ANIA_01019 [CUL1]/ANIA_08844 [RBX1] + ANIA_05517 [CDC4]/ANIA_06217 [CDC4] inhibits ANIA_05676 [CDC6] by ubiquitination.
- ANIA_05676 [CDC6] binds ANIA_01207 [ORC1] group (ANIA_01207 [ORC1], ANIA_07723 [ORC2], ANIA_01435 [ORC3], ANIA_05892 [ORC4], ANIA_10072 [ORC5], ANIA_02452 [ORC6]).
- ANIA_01207 [ORC1] group binds ANIA_07994 [MCM5] group (ANIA_07994 [MCM5], ANIA_05992 [MCM7], ANIA_06070 [MCM4], ANIA_02491 [MCM2], ANIA_10497 [MCM3], ANIA_10498 [MCM3], ANIA_00228 [MCM6]).
- The complex of ANIA_03946 [BUB1] + ANIA_02439 [BUB3] activates ANIA_00814 [CDC20] by phosphorylation.
- ANIA_02439 [BUB3] activates the complex of ANIA_02511 [MAD2] + ANIA_00814 [CDC20] + ANIA_02439 [BUB3].
- ANIA_04279 [CHEK2] inhibits ANIA_02296 [RFX1_2_3] and ANIA_06505 [TUP1].
- nimX acts indirectly on the complex of ANIA_01867 [PHO85] + ANIA_00453 [PCL1].
- nimX activates ANIA_05676 [CDC6] by phosphorylation.
- nimT activates nimX by dephosphorylation.
- ANIA_09424 [CKS1] binds nimX.
- ANIA_08783 [ESP1] inhibits the complex of ANIA_06364 [SMC3] + ANIA_02963 [SMC1] + ANIA_07465 [SCC1] + ANIA_02143 [STAG1_2].
- ANIA_00281 [BUB2] inhibits ANIA_07206 [TEM1].
- ANIA_04310 [PHO81] inhibits ANIA_01867 [PHO85].
- ANIA_04310 [PHO81] is linked to Orthophosphate (relation type not given).
- ANIA_00872 [CDC45] binds ANIA_07994 [MCM5] group.
- The complex of ANIA_01779 [DBF4] + ANIA_03450 [CDC7] activates ANIA_07994 [MCM5] group by phosphorylation.
- The complex of ANIA_02302 [SKP1]/ANIA_01019 [CUL1]/ANIA_08844 [RBX1] + ANIA_06359 [MET30] inhibits ANIA_05822 [SWE1] by ubiquitination.
- ANIA_05822 [SWE1] inhibits the complex of nimX + nimE by phosphorylation.
- The complex of nimX + nimE inhibits ANIA_04873 [SWI5] by phosphorylation.
- ANIA_04873 [SWI5] induces expression of ANIA_01867 [PHO85].
- ANIA_00134 [PRMT5] inhibits ANIA_05822 [SWE1] by phosphorylation.
- The complex of ANIA_02772 [APC1] group + ANIA_02965 [CDH1] inhibits nimE by ubiquitination.
- ANIA_06288 [MOB1] activates ANIA_05057 [CDC14] by phosphorylation.
- ANIA_05057 [CDC14] activates ANIA_02965 [CDH1] and ANIA_04873 [SWI5] by dephosphorylation.

## Genes
- nimX (ANIA_04182): cyclin-dependent serine/threonine-protein kinase nimX [K04563; EC 2.7.11.22]
- ANIA_05676: AAA family ATPase CDC6 [K02213]
- ANIA_01207: origin recognition complex subunit 1 [K02603]
- ANIA_07723: origin recognition complex subunit 2 [K02604]
- ANIA_01435: hypothetical protein [K02605]
- ANIA_05892: origin recognition complex subunit 4 [K02606]
- ANIA_10072: hypothetical protein [K02607]
- ANIA_02452: hypothetical protein [K02608]
- ANIA_02491: MCM DNA helicase complex subunit MCM2 [K02540; EC 5.6.2.3]
- ANIA_10497: MCM DNA helicase complex subunit MCM3 [K02541; EC 5.6.2.3]
- ANIA_10498: hypothetical protein [K02541; EC 5.6.2.3]
- ANIA_06070: MCM DNA helicase complex subunit MCM4 [K02212; EC 5.6.2.3]
- ANIA_07994: MCM DNA helicase complex subunit MCM5 [K02209; EC 5.6.2.3]
- ANIA_00228: MCM DNA helicase complex subunit MCM6 [K02542; EC 5.6.2.3]
- ANIA_05992: mini-chromosome maintenance complex protein 7 [K02210; EC 5.6.2.3]
- ANIA_03450: serine/threonine protein kinase CDC7 [K02214; EC 2.7.11.1]
- ANIA_01779: protein nimO [K02309]
- ANIA_00872: DNA replication initiation factor CDC45 [K06628]
- mpkB (ANIA_03719): mitogen-activated serine/threonine-protein kinase mpkB [K04371; EC 2.7.11.24]
- ANIA_02772: ANAPC1 domain-containing protein bimE [K03348]
- ANIA_10258: hypothetical protein [K03349]
- ANIA_06138: protein bimA [K03350]
- ANIA_00905: hypothetical protein [K03351]
- ANIA_04735: hypothetical protein [K03352]
- ANIA_08002: anaphase promoting complex subunit CDC16 [K03353]
- ANIA_08013: anaphase promoting complex subunit CDC23 [K03355]
- ANIA_00911: anaphase promoting complex subunit DOC1 [K03357]
- ANIA_10394: hypothetical protein [K03358]
- ANIA_00814: protein cdc20 [K03363]
- ANIA_02302: SCF ubiquitin ligase subunit SKP1 [K03094]
- ANIA_01019: cullin CDC53 [K03347]
- ANIA_08844: SCF ubiquitin ligase complex subunit rbxA [K03868; EC 2.3.2.32]
- ANIA_05517: protein fbxB [K03361]
- ANIA_06217: hypothetical protein [K03361]
- ANIA_00453: protein pclA [K06656]
- ANIA_01867: cyclin-dependent serine/threonine-protein kinase phoB [K06655; EC 2.7.11.22]
- ANIA_04310: hypothetical protein [K06653]
- ANIA_02927: serine/threonine/tyrosine protein kinase MPS1 [K08866; EC 2.7.12.1]
- ANIA_00696: coiled-coil domain-containing protein MAD1 [K06679]
- ANIA_02511: spindle checkpoint protein MAD2 [K02537]
- ANIA_03946: protein kinase sldA [K02178; EC 2.7.11.1]
- ANIA_02439: protein sldB [K02180]
- ANIA_03710: hypothetical protein [K02307]
- ANIA_05494: serine/threonine protein kinase chkA [K02216; EC 2.7.11.1]
- ANIA_08783: separase bimB [K02365; EC 3.4.22.49]
- ANIA_01545: protein phosphatase 2A regulatory subunit CDC55 [K04354]
- ANIA_06391: phosphoprotein phosphatase 2A catalytic subunit pphA [K04382; EC 3.1.3.16]
- ANIA_04085: protein phosphatase 2A structural subunit TPD3 [K03456]
- ANIA_00281: protein bubA [K02179]
- ANIA_07206: Ras family GTPase TEM1 [K06682]
- ANIA_06288: protein mobA [K06685]
- ANIA_05057: phosphoprotein phosphatase CDC14 [K06639; EC 3.1.3.16, 3.1.3.48]
- ANIA_04873: hypothetical protein [K09202]
- ANIA_02965: protein cdhA [K03364]
- nimE (ANIA_03648): B-type cyclin nimE [K23469]
- nimT (ANIA_03941): tyrosine protein phosphatase nimT [K02555; EC 3.1.3.48]
- ANIA_09424: cyclin-dependent protein kinase regulatory subunit CKS1 [K02219]
- ANIA_05822: tyrosine protein kinase SWE1 [K03114; EC 2.7.11.1]
- ANIA_06359: protein sconB [K10259]
- ANIA_07678: protein pom1 [K18669; EC 2.7.12.1]
- ANIA_00134: protein arginine N-methyltransferase [K02516; EC 2.1.1.320]
- ANIA_03620: hypothetical protein [K02830; EC 3.1.11.2]
- ANIA_08876: hypothetical protein [K06662]
- ANIA_04571: hypothetical protein [K11272]
- ANIA_04279: protein chkB [K06641; EC 2.7.11.1]
- ANIA_02296: hypothetical protein [K09173]
- ANIA_06505: protein rcoA [K06666]
- ANIA_02963: cohesin subunit SMC1 [K06636]
- ANIA_06364: cohesin subunit SMC3 [K06669]
- ANIA_07465: kleisin alpha [K06670]
- ANIA_02143: hypothetical protein [K06671]
- ANIA_07499: hypothetical protein [K06672]
- ANIA_05899: condensin subunit SMC2 [K06674]
- ANIA_04597: condensin subunit SMC4 [K06675]
- ANIA_04265: condensin subunit BRN1 [K06676]
- ANIA_03451: condensin subunit YCS4 [K06677]
- ANIA_08056: condensin subunit YCG1 [K06678]
